Organism: Paracoccus tibetensis. Proteins placed by automatic annotation (unreviewed entries).

Other members. Genes: lspA (SAMN05660710_00951, A0A1G5E5J9), lspA (SAMN05660710_03321, A0A1G5JNR0)

Pathway: lipoprotein biosynthesis (signal peptide cleavage) (protein modification) in Paracoccus tibetensis.
